Folate transport and metabolism - Bifidobacterium eulemuris
KEGG pathway beu04981
Organism: Bifidobacterium eulemuris (Prokaryotes > Bacteria > Actinomycetota > Bifidobacterium)
Derived from the reference map by orthology, which does not show that the pathway is active here.
Class: Organismal Systems > Digestive system

[Genes]
BE0216_04845: dihydrofolate reductase [K00287; EC 1.5.1.3]
BE0216_04850: thymidylate synthase [K00560; EC 2.1.1.45]
BE0216_02940: serine hydroxymethyltransferase [K00600; EC 2.1.2.1]
BE0216_05515: 5-formyltetrahydrofolate cyclo-ligase [K01934; EC 6.3.3.2]
